Pathway: Arginine and proline metabolism - Kitasatospora cathayae
KEGG pathway kch00330
Organism: Kitasatospora cathayae (Prokaryotes > Bacteria > Actinomycetota > Kitasatospora)
Derived from the reference map by orthology, which does not show that the pathway is active here.
Only part of this genome's gene assignments is listed here.
Class: Metabolism > Amino acid metabolism

[Reactions]
L-Glutamate => L-Glutamyl 5-phosphate. ATP + L-Glutamate <=> ADP + L-Glutamyl 5-phosphate (R00239, EC 2.7.2.11). Catalysed by glutamate 5-kinase: proB (O1G21_25695).
L-Glutamate 5-semialdehyde => L-Glutamate. L-Glutamate 5-semialdehyde + NADP+ + H2O <=> L-Glutamate + NADPH + H+ (R13148, EC 1.2.1.88). Catalysed by 1-pyrroline-5-carboxylate dehydrogenase: pruA (O1G21_12170), pruA (O1G21_24045).
4-Guanidinobutanamide => 4-Guanidinobutanoate. 4-Guanidinobutanamide + H2O <=> 4-Guanidinobutanoate + Ammonia (R03180, EC 3.5.1.4). Catalysed by amidase: O1G21_12815.
Putrescine => N-Acetylputrescine. Acetyl-CoA + Putrescine <=> CoA + N-Acetylputrescine (R01154, EC 2.3.1.57). Catalysed by diamine N-acetyltransferase: O1G21_23770.
L-Glutamate 5-semialdehyde => L-Glutamate. L-Glutamate 5-semialdehyde + NAD+ + H2O <=> L-Glutamate + NADH + H+ (R00245, EC 1.2.1.88). Catalysed by 1-pyrroline-5-carboxylate dehydrogenase: pruA.
(S)-1-Pyrroline-5-carboxylate => L-Glutamate. (S)-1-Pyrroline-5-carboxylate + NAD+ + 2 H2O <=> L-Glutamate + NADH + H+ (R00707, EC 1.2.1.88). Catalysed by 1-pyrroline-5-carboxylate dehydrogenase: pruA.
L-4-Hydroxyglutamate semialdehyde => L-erythro-4-Hydroxyglutamate. L-erythro-4-Hydroxyglutamate + NADH + H+ <=> L-4-Hydroxyglutamate semialdehyde + NAD+ + H2O (R05051, EC 1.2.1.88). Catalysed by 1-pyrroline-5-carboxylate dehydrogenase: pruA.
L-1-Pyrroline-3-hydroxy-5-carboxylate => L-erythro-4-Hydroxyglutamate. L-1-Pyrroline-3-hydroxy-5-carboxylate + NAD+ + 2 H2O <=> L-erythro-4-Hydroxyglutamate + NADH + H+ (R04444, EC 1.2.1.88). Catalysed by 1-pyrroline-5-carboxylate dehydrogenase: pruA.
L-1-Pyrroline-3-hydroxy-5-carboxylate => L-erythro-4-Hydroxyglutamate. L-1-Pyrroline-3-hydroxy-5-carboxylate + NADP+ + 2 H2O <=> L-erythro-4-Hydroxyglutamate + NADPH + H+ (R04445, EC 1.2.1.88). Catalysed by 1-pyrroline-5-carboxylate dehydrogenase: pruA.
Peptide => L-Proline. Peptide + H2O <=> L-Proline + Peptide (R00135, EC 3.4.11.5). Catalysed by proline iminopeptidase: pip (O1G21_35760).

[Modules complete in this genome]
Proline biosynthesis, glutamate => proline (M00015)
